Organism: Novisyntrophococcus fermenticellae JN500902, genome GCF_018866245.1 (Clostridia); 6 of 8 orthologous groups of one pathway present.

- PlsC, 1-acyl-sn-glycerol-3-phosphate acyltransferase (COG0204; EC 2.3.1.51): KNL20_RS00035 (WP_230398669.1, 242 aa), KNL20_RS14020 (WP_230398349.1, 248 aa)
  a 1-acyl-sn-glycero-3-phosphate + an acyl-CoA = a 1,2-diacyl-sn-glycero-3-phosphate + CoA
- CdsA, CDP-diglyceride synthetase (COG0575; EC 2.7.7.41): KNL20_RS09705 (WP_230397563.1, 272 aa)
  a 1,2-diacyl-sn-glycero-3-phosphate + CTP + H(+) = a CDP-1,2-diacyl-sn-glycerol + diphosphate
- Cls, Phosphatidylserine/phosphatidylglycerophosphate/cardiolipin synthase (COG1502; EC 2.7.8.8): KNL20_RS08110 (WP_230397282.1, 511 aa), KNL20_RS09965 (WP_230400085.1, 505 aa), KNL20_RS11190 (WP_230397831.1, 474 aa)
  a CDP-1,2-diacyl-sn-glycerol + L-serine = a 1,2-diacyl-sn-glycero-3-phospho-L-serine + CMP + H(+)
- Psd, Phosphatidylserine decarboxylase (COG0688; EC 4.1.1.65): KNL20_RS06530 (WP_230399796.1, 289 aa)
  a 1,2-diacyl-sn-glycero-3-phospho-L-serine + H(+) = a 1,2-diacyl-sn-glycero-3-phosphoethanolamine + CO2
- PgsA, Phosphatidylglycerophosphate synthase (COG0558; EC 2.7.8.5): KNL20_RS07750 (WP_230397216.1, 179 aa), KNL20_RS10135 (WP_230400089.1, 187 aa)
  a CDP-1,2-diacyl-sn-glycerol + sn-glycerol 3-phosphate = a 1,2-diacyl-sn-glycero-3-phospho-(1'-sn-glycero-3'-phosphate) + CMP + H(+)
- PgpB, Membrane-associated phospholipid phosphatase (COG0671; EC 3.1.3.27): KNL20_RS07580 (WP_230399983.1, 181 aa)
  a 1,2-diacyl-sn-glycero-3-phospho-(1'-sn-glycero-3'-phosphate) + H2O = a 1,2-diacyl-sn-glycero-3-phospho-(1'-sn-glycerol) + phosphate
Not found in this genome: PlsB (COG2937), PgpA (COG1267)

Pathway or system: Phospholipid biosynthesis.
